# beta-Alanine metabolism - Lutzomyia longipalpis
KEGG pathway lll00410
Organism: Lutzomyia longipalpis (Eukaryotes > Animals > Insects > Diptera)
The steps and any description are KEGG's general ones. This genome's genes are matched to them by orthology.
Only part of this genome's gene assignments is listed here.
Class: Metabolism > Metabolism of other amino acids

## Malonate semialdehyde pathway, propanoyl-CoA => acetyl-CoA (module M00013, complete in this genome)
Step 1: Propanoyl-CoA <=> Propenoyl-CoA. Propanoyl-CoA + Oxygen <=> Propenoyl-CoA + Hydrogen peroxide (R12356, EC 1.3.3.6). Catalysed by acyl-CoA oxidase: 129788988, ACOX1 (129792591).
Step 2: Propenoyl-CoA <=> 3-Hydroxypropionyl-CoA. 3-Hydroxypropionyl-CoA <=> Propenoyl-CoA + H2O (R03045, EC 4.2.1.17). Catalysed by enoyl-CoA hydratase: Echs1 (129795671); enoyl-CoA hydratase / long-chain 3-hydroxyacyl-CoA dehydrogenase: Mtpalpha (129789321).
Step 3: 3-Hydroxypropionyl-CoA <=> 3-Hydroxypropanoate. 3-Hydroxypropanoate + CoA <=> 3-Hydroxypropionyl-CoA + H2O (R03158, EC 3.1.2.4). Catalysed by 3-hydroxyisobutyryl-CoA hydrolase: Hibch (129786751).
Step 4: 3-Hydroxypropanoate <=> 3-Oxopropanoate. 3-Hydroxypropanoate + NAD+ <=> 3-Oxopropanoate + NADH + H+ (R01608, EC 1.1.1.59). Catalysed by 3-hydroxyisobutyrate/3-hydroxypropionate dehydrogenase: 129791615.
Step 5: 3-Oxopropanoate => Acetyl-CoA. 3-Oxopropanoate + CoA + NAD+ <=> Acetyl-CoA + CO2 + NADH + H+ (R00705, EC 1.2.1.18, 1.2.1.27). Catalysed by malonate-semialdehyde dehydrogenase (acetylating) / methylmalonate-semialdehyde dehydrogenase: 129787571. Alternatively: 3-Oxopropanoate + CoA + NADP+ <=> Acetyl-CoA + CO2 + NADPH + H+ (R00706, EC 1.2.1.18). Catalysed by malonate-semialdehyde dehydrogenase (acetylating) / methylmalonate-semialdehyde dehydrogenase: 129787571.

## Pyrimidine degradation, uracil => beta-alanine, thymine => 3-aminoisobutanoate (module M00046, complete in this genome)
Step 1: Uracil <=> 5,6-Dihydrouracil. 5,6-Dihydrouracil + NADP+ <=> Uracil + NADPH + H+ (R00978, EC 1.3.1.2). Catalysed by dihydropyrimidine dehydrogenase (NADP+): su(r) (129788610).
Step 2: 5,6-Dihydrouracil <=> 3-Ureidopropionate. 5,6-Dihydrouracil + H2O <=> 3-Ureidopropionate (R02269, EC 3.5.2.2). Catalysed by dihydropyrimidinase: CRMP (129786532).
Step 3: 3-Ureidopropionate <=> beta-Alanine. 3-Ureidopropionate + H2O <=> beta-Alanine + CO2 + Ammonia (R00905, EC 3.5.1.6). Catalysed by beta-ureidopropionase: 129793625.
Step 4: New starting compound: Thymine => (R)-5,6-Dihydrothymine. (R)-5,6-Dihydrothymine + NADP+ <=> Thymine + NADPH + H+ (R01415, EC 1.3.1.2). Catalysed by dihydropyrimidine dehydrogenase (NADP+): su(r).
Step 5: (R)-5,6-Dihydrothymine => (R)-3-Ureidoisobutyrate. (R)-5,6-Dihydrothymine + H2O <=> (R)-3-Ureidoisobutyrate (R03055, EC 3.5.2.2). Catalysed by dihydropyrimidinase: CRMP.
Step 6: (R)-3-Ureidoisobutyrate => (R)-3-Amino-2-methylpropanoate. (R)-3-Ureidoisobutyrate + H2O <=> (R)-3-Amino-2-methylpropanoate + CO2 + Ammonia (R04666, EC 3.5.1.6). Catalysed by beta-ureidopropionase: 129793625.

## Further reactions
  beta-Alanine <=> 3-Oxopropanoate. beta-Alanine + 2-Oxoglutarate <=> 3-Oxopropanoate + L-Glutamate (R00908, EC 2.6.1.19). Catalysed by 4-aminobutyrate aminotransferase / (S)-3-amino-2-methylpropionate transaminase: Gabat (129791893).
  Carnosine => beta-Alanine + L-Histidine. Carnosine + H2O <=> beta-Alanine + L-Histidine (R01166, EC 3.4.13.18). Catalysed by cytosolic nonspecific dipeptidase: Cndp2 (129792846).
  L-Aspartate => beta-Alanine. L-Aspartate <=> beta-Alanine + CO2 (R00489, EC 4.1.1.15). Catalysed by glutamate decarboxylase: Gad1 (129793098).
  3-Aminopropanal => beta-Alanine. 3-Aminopropanal + NAD+ + H2O <=> beta-Alanine + NADH + H+ (R00904, EC 1.2.1.3, 1.2.1.5). Catalysed by aldehyde dehydrogenase (NAD(P)+): Aldh-III (129791772); aldehyde dehydrogenase family 7 member A1: Aldh7A1 (129789809).
  4-Aminobutyraldehyde => 4-Aminobutanoate. 4-Aminobutyraldehyde + NAD+ + H2O <=> 4-Aminobutanoate + NADH + H+ (R02549, EC 1.2.1.3). Catalysed by aldehyde dehydrogenase family 7 member A1: Aldh7A1.

## Modules complete in this genome
  Pyrimidine degradation, uracil => beta-alanine, thymine => 3-aminoisobutanoate (M00046)
  Malonate semialdehyde pathway, propanoyl-CoA => acetyl-CoA (M00013)
